# RNA biosynthesis > transcriptional regulation > transcription factor (MADS/AGL)

Organism: Ananas comosus
Source: MapMan bin assignment (PLAZA 5.0)

Genes assigned to this bin (45):
- Aco001069
- Aco002729
- Aco003018
- Aco004028
- Aco004988
- Aco006017
- Aco007995
- Aco008435
- Aco009993
- Aco011341
- Aco011374
- Aco012428
- Aco013324
- Aco013736
- Aco014671
- Aco015104
- Aco015492
- Aco017499
- Aco017589
- Aco018015
- Aco019026
- Aco019039
- Aco019464
- Aco019842
- Aco025594
- Aco027629
- Aco027879
- Aco028086
- Aco030142
- Aco030553
- LOC109707345 (MADS-box transcription factor 6-like)
- LOC109709420 (agamous-like MADS-box protein AGL80)
- LOC109709851 (MADS-box transcription factor 2)
- LOC109710049 (MADS-box transcription factor 21-like)
- LOC109712625 (MADS-box transcription factor 14)
- LOC109712723 (agamous-like MADS-box protein AGL29)
- LOC109713498 (MADS-box transcription factor 8-like)
- LOC109714009 (MADS-box transcription factor 50-like)
- LOC109714029 (agamous-like MADS-box protein AGL29)
- LOC109715136 (agamous-like MADS-box protein AGL9 homolog)
- LOC109715380 (agamous-like MADS-box protein AGL29)
- LOC109719299 (agamous-like MADS-box protein AGL80)
- LOC109725117 (MADS-box protein AeAP3-2-like)
- LOC109726249 (MADS-box transcription factor 21-like)
- LOC109728730 (MADS-box transcription factor 50-like)

Identifier: 15.5.14
Parent bin: RNA biosynthesis > transcriptional regulation
